NDFIP1
Organism: Homo sapiens

Predicted complexes listed under this subunit:
NDFIP1, NDFIP2 [hu.MAP]
NDFIP1, KCNK4 [hu.MAP3]
PTPRN2, NDFIP1, KCNK4 [hu.MAP3]
TNFRSF10B, FADD, NDFIP1 [hu.MAP3]
TNFRSF10A, TNFRSF10B, IFNGR1, PTPRS, UGCG, IL20RB, KCNE4, NDFIP1, SYT11 [hu.MAP3]
TNFRSF10A, TNFRSF10B, CFLAR, PTPRF, IFNGR1, JAK1, PTPRD, ACVR2A, EPHA2, BMPR1A, ACVR1B, TGFBR2, CSNK1G2, CX3CL1, FADD, PTPRS, ACVR2B, CASP8, UGCG, IL20RB, LRP10, PLEKHH3, LAPTM4B, RNF149, RNF133, KCNE4, RELT, OSMR, TMEM204, NDFIP1, SYT11, CSNK1G1 [hu.MAP3]
HEPACAM2, TNFRSF10A, TNFRSF10B, SLITRK3, ERBB2, PTPRF, FGFR1, IFNGR1, JAK1, PTPRD, ACVR2A, EPHA2, AXL, FLT4, BMPR1A, ACVR1B, TGFBR2, PTGER3, RAB13, MFAP3, CSNK1G2, DLK1, CD83, DDR1, FADD, PTPRS, ACVR2B, CASP8, TRAM2, UGCG, TIGIT, TMEM52B, TREML2, RHBDF2, IL20RB, LRP10, PLEKHH3, LAPTM4B, TMEM200A, TICAM2, RNF149, PROKR1, RNF128, RNF133, KCNE4, PTPRN2, RELT, ADIPOR1, SLC25A38, MRAP2, LRRIQ1, MYADM, OSMR, NDFIP1, SYT11, LGR4, PCDHAC1, MANSC1, CD320, PLCB1, NDFIP2, MS4A12, GPR83, FHOD1 [hu.MAP3]